Pathway: Oxidative phosphorylation - Kosakonia oryzendophytica
KEGG pathway koo00190
Organism: Kosakonia oryzendophytica (Prokaryotes > Bacteria > Enterobacteria > Kosakonia)
Derived from the reference map by orthology, which does not show that the pathway is active here.
Only part of this genome's gene assignments is listed here.
Class: Metabolism > Energy metabolism

Reactions
- Succinate + Quinone => Fumarate + Hydroquinone. Quinone + Succinate <=> Hydroquinone + Fumarate (R02164, EC 1.3.5.1). Catalysed by succinate dehydrogenase flavoprotein subunit: sdhA (O9K67_17205); succinate dehydrogenase iron-sulfur subunit: sdhB (O9K67_17200); succinate dehydrogenase cytochrome b subunit: sdhC (O9K67_17215); succinate dehydrogenase membrane anchor subunit: sdhD (O9K67_17210); succinate dehydrogenase flavoprotein subunit: frdA (O9K67_22410); succinate dehydrogenase iron-sulfur subunit: O9K67_22415; succinate dehydrogenase subunit C: frdC (O9K67_22420); succinate dehydrogenase subunit D: frdD (O9K67_22425).
- Ubiquinone + NADH + H+ => Ubiquinol + NAD+. Ubiquinone + NADH + H+ + 4 H+ <=> Ubiquinol + NAD+ + 4 H+ (R11945, EC 7.1.1.2). Catalysed by NADH-quinone oxidoreductase subunit A: nuoA (O9K67_07780); NADH-quinone oxidoreductase subunit B: nuoB (O9K67_07785); NADH-quinone oxidoreductase subunit E: nuoE (O9K67_07795); NADH-quinone oxidoreductase subunit F: nuoF (O9K67_07800); NADH-quinone oxidoreductase subunit G: nuoG (O9K67_07805); NADH-quinone oxidoreductase subunit H: nuoH (O9K67_07810); NADH-quinone oxidoreductase subunit I: nuoI (O9K67_07815); NADH-quinone oxidoreductase subunit J: nuoJ (O9K67_07820); NADH-quinone oxidoreductase subunit K: nuoK (O9K67_07825); NADH-quinone oxidoreductase subunit L: nuoL (O9K67_07830); NADH-quinone oxidoreductase subunit M: nuoM (O9K67_07835); NADH-quinone oxidoreductase subunit N: nuoN (O9K67_07840); NADH-quinone oxidoreductase subunit C/D: nuoC (O9K67_07790).

Other genes on the map
- cydX (O9K67_17165): cytochrome bd-I oxidase subunit CydX [K00424; EC 7.1.1.7]
- O9K67_11015: cytochrome ubiquinol oxidase subunit I [K00425; EC 7.1.1.7]
- O9K67_11120: cytochrome ubiquinol oxidase subunit I [K00425; EC 7.1.1.7]
- cydA (O9K67_17175): cytochrome ubiquinol oxidase subunit I [K00425; EC 7.1.1.7]
- O9K67_11020: cytochrome d ubiquinol oxidase subunit II [K00426; EC 7.1.1.7]
- cydB (O9K67_11115): cytochrome d ubiquinol oxidase subunit II [K00426; EC 7.1.1.7]
- cydB (O9K67_12135): cytochrome d ubiquinol oxidase subunit II [K00426; EC 7.1.1.7]
- cydB (O9K67_17170): cytochrome d ubiquinol oxidase subunit II [K00426; EC 7.1.1.7]
- ppk1 (O9K67_06765): polyphosphate kinase [K00937; EC 2.7.4.1]
- ppa (O9K67_22080): inorganic diphosphatase [K01507; EC 3.6.1.1]
- atpB (O9K67_24450): F-type H+-transporting ATPase subunit a [K02108]
- atpF (O9K67_24460): F-type H+-transporting ATPase subunit b [K02109]
- atpE (O9K67_24455): F-type H+-transporting ATPase subunit c [K02110]
- atpA (O9K67_24470): F-type H+/Na+-transporting ATPase subunit alpha [K02111; EC 7.1.2.2, 7.2.2.1]
- atpD (O9K67_24480): F-type H+/Na+-transporting ATPase subunit beta [K02112; EC 7.1.2.2, 7.2.2.1]
- atpH (O9K67_24465): F-type H+-transporting ATPase subunit delta [K02113]
- atpG (O9K67_24475): F-type H+-transporting ATPase subunit gamma [K02115]
- cyoE (O9K67_19270): heme o synthase [K02257; EC 2.5.1.141]
- cyoA (O9K67_19250): cytochrome o ubiquinol oxidase subunit II [K02297; EC 7.1.1.3]
- cyoB (O9K67_19255): cytochrome o ubiquinol oxidase subunit I [K02298; EC 7.1.1.3]

Modules complete in this genome
- Fumarate reductase, prokaryotes (M00150)
- Cytochrome bd ubiquinol oxidase (M00153)
- NADH:quinone oxidoreductase, prokaryotes (M00144)
- Succinate dehydrogenase, prokaryotes (M00149)
- F-type ATPase, prokaryotes and chloroplasts (M00157)
